Organism: Setaria italica
Source: MapMan bin assignment (PLAZA 5.0)

Genes assigned to this bin (4):
Seita.1G150200, Seita.4G024300, Seita.7G028800, Seita.9G257200

MapMan bin: Cell cycle organisation > cytokinesis > cell-plate formation > cell-plate-SNARE assembly protein (SEC11/KEULE)
Identifier: 13.4.2.4
Parent bin: Cell cycle organisation > cytokinesis > cell-plate formation
